L-arginine biosynthesis in Roseovarius nanhaiticus

Class: Amino-acid biosynthesis. Proteins placed by automatic annotation (unreviewed entries).

Sub-pathway: N(2)-acetyl-L-ornithine from L-glutamate
Step 1 of 4: amino-acid N-acetyltransferase (EC 2.3.1.1); glutamate N-acetyltransferase (EC 2.3.1.35). Genes: argJ (SAMN05421666_0294, A0A1N7EJD9)
  L-glutamate + acetyl-CoA = N-acetyl-L-glutamate + CoA + H(+) [RHEA:24292]
  N(2)-acetyl-L-ornithine + L-glutamate = N-acetyl-L-glutamate + L-ornithine [RHEA:15349]
Step 2 of 4: acetylglutamate kinase (EC 2.7.2.8). Genes: argB (SAMN05421666_0690, A0A1N7F258)
  N-acetyl-L-glutamate + ATP = N-acetyl-L-glutamyl 5-phosphate + ADP [RHEA:14629]
Step 3 of 4: N-acetyl-gamma-glutamyl-phosphate reductase (EC 1.2.1.38). Genes: argC (SAMN05421666_1759, A0A1N7G8C2)
  N-acetyl-L-glutamate 5-semialdehyde + phosphate + NADP(+) = N-acetyl-L-glutamyl 5-phosphate + NADPH + H(+) [RHEA:21588]
Step 4 of 4: acetylornithine transaminase (EC 2.6.1.11). Genes: argD (SAMN05421666_1535, A0A1N7G038)
  N(2)-acetyl-L-ornithine + 2-oxoglutarate = N-acetyl-L-glutamate 5-semialdehyde + L-glutamate [RHEA:18049]

Sub-pathway: carbamoyl phosphate from bicarbonate
Step 1 of 1: carbamoyl-phosphate synthase (glutamine-hydrolyzing) (EC 6.3.5.5). Genes: carA (SAMN05421666_0526, A0A1N7EU72)
  hydrogencarbonate + L-glutamine + 2 ATP + H2O = carbamoyl phosphate + L-glutamate + 2 ADP + phosphate + 2 H(+) [RHEA:18633]
  L-glutamine + H2O = L-glutamate + NH4(+) [RHEA:15889]
Step 1 of 1: carbamoyl-phosphate synthase (glutamine-hydrolyzing) (EC 6.3.5.5); carbamoyl-phosphate synthase (ammonia) (EC 6.3.4.16). Genes: carB (SAMN05421666_1514, A0A1N7FZ59)
  hydrogencarbonate + L-glutamine + 2 ATP + H2O = carbamoyl phosphate + L-glutamate + 2 ADP + phosphate + 2 H(+) [RHEA:18633]
  hydrogencarbonate + NH4(+) + 2 ATP = carbamoyl phosphate + 2 ADP + phosphate + 2 H(+) [RHEA:18029]

Sub-pathway: L-arginine from L-ornithine and carbamoyl phosphate
Step 2 of 3: argininosuccinate synthase (EC 6.3.4.5). Genes: argG (SAMN05421666_0267, A0A1N7EIK8)
  L-citrulline + L-aspartate + ATP = 2-(N(omega)-L-arginino)succinate + AMP + diphosphate + H(+) [RHEA:10932]
Step 3 of 3: argininosuccinate lyase (EC 4.3.2.1). Genes: argH (SAMN05421666_2243, A0A1N7GYN8)
  2-(N(omega)-L-arginino)succinate = fumarate + L-arginine [RHEA:24020]
